A KEGG organism pathway
Organism: Allomuricauda ruestringensis (Prokaryotes > Bacteria > Bacteroidota > Flagellimonas)
Projected from a reference pathway through KEGG orthologs, so not all of it need apply to this organism.

Reaction sequence 1 (genes listed for only part of it)
1. Malonyl-[acyl-carrier protein] => Malonyl-[acp] methyl ester. Reaction R09543. No gene is listed for this step.
2. Malonyl-[acp] methyl ester => 3-Ketoglutaryl-[acp] methyl ester. Malonyl-[acp] methyl ester + Malonyl-[acyl-carrier protein] <=> 3-Ketoglutaryl-[acp] methyl ester + CO2 + Acyl-carrier protein (R10115, EC 2.3.1.179). Catalysed by 3-oxoacyl-[acyl-carrier-protein] synthase II: Murru_1207.
3. 3-Ketoglutaryl-[acp] methyl ester => 3-Hydroxyglutaryl-[acp] methyl ester. 3-Ketoglutaryl-[acp] methyl ester + NADPH + H+ <=> 3-Hydroxyglutaryl-[acp] methyl ester + NADP+ (R10116, EC 1.1.1.100). Catalysed by 3-oxoacyl-[acyl-carrier protein] reductase: Murru_0702, Murru_1565, Murru_2949, Murru_3109.
4. 3-Hydroxyglutaryl-[acp] methyl ester => Enoylglutaryl-[acp] methyl ester. Reaction R10117. No gene is listed for this step.
5. Enoylglutaryl-[acp] methyl ester => Glutaryl-[acp] methyl ester. Enoylglutaryl-[acp] methyl ester + NADPH + H+ <=> Glutaryl-[acp] methyl ester + NADP+ (R10118, EC 1.3.1.10). Catalysed by enoyl-[acyl-carrier protein] reductase I: Murru_3458.
6. Glutaryl-[acp] methyl ester => 3-Ketopimeloyl-[acp] methyl ester. Glutaryl-[acp] methyl ester + Malonyl-[acyl-carrier protein] <=> 3-Ketopimeloyl-[acp] methyl ester + CO2 + Acyl-carrier protein (R10119, EC 2.3.1.179). Catalysed by 3-oxoacyl-[acyl-carrier-protein] synthase II: Murru_1207.
7. 3-Ketopimeloyl-[acp] methyl ester => 3-Hydroxypimeloyl-[acp] methyl ester. 3-Ketopimeloyl-[acp] methyl ester + NADPH + H+ <=> 3-Hydroxypimeloyl-[acp] methyl ester + NADP+ (R10120, EC 1.1.1.100). Catalysed by 3-oxoacyl-[acyl-carrier protein] reductase: Murru_0702, Murru_1565, Murru_2949, Murru_3109.
8. 3-Hydroxypimeloyl-[acp] methyl ester => Enoylpimeloyl-[acp] methyl ester. Reaction R10121. No gene is listed for this step.
9. Enoylpimeloyl-[acp] methyl ester => Pimeloyl-[acyl-carrier protein] methyl ester. Enoylpimeloyl-[acp] methyl ester + NADPH + H+ <=> Pimeloyl-[acyl-carrier protein] methyl ester + NADP+ (R10122, EC 1.3.1.10). Catalysed by enoyl-[acyl-carrier protein] reductase I: Murru_3458.
10. Pimeloyl-[acyl-carrier protein] methyl ester => Pimeloyl-[acyl-carrier protein]. Reaction R09725. No gene is listed for this step.

Further reactions
Pimeloyl-[acyl-carrier protein] => 8-Amino-7-oxononanoate. Pimeloyl-[acyl-carrier protein] + L-Alanine <=> 8-Amino-7-oxononanoate + Acyl-carrier protein + CO2 (R10124, EC 2.3.1.47). Catalysed by 8-amino-7-oxononanoate synthase: Murru_0154.
Pimeloyl-CoA => 8-Amino-7-oxononanoate. Pimeloyl-CoA + L-Alanine <=> 8-Amino-7-oxononanoate + CoA + CO2 (R03210, EC 2.3.1.47). Catalysed by 8-amino-7-oxononanoate synthase: Murru_0154.
Biotin => Biotinyl-5'-AMP. ATP + Biotin <=> Diphosphate + Biotinyl-5'-AMP (R01074, EC 6.3.4.15). Catalysed by BirA family transcriptional regulator, biotin operon repressor / biotin---[acetyl-CoA-carboxylase] ligase: Murru_2117.
Biotinyl-5'-AMP => Holo-[carboxylase]. Biotinyl-5'-AMP + Apo-[carboxylase] <=> AMP + Holo-[carboxylase] (R05145, EC 6.3.4.15). Catalysed by BirA family transcriptional regulator, biotin operon repressor / biotin---[acetyl-CoA-carboxylase] ligase: Murru_2117.

The pathway described above: Biotin metabolism - Allomuricauda ruestringensis
KEGG pathway mrs00780
Class: Metabolism > Metabolism of cofactors and vitamins
